Organism: Raphanus raphanistrum
Source: PlantRegMap
Method: promoter scan with the factor's binding motif, no further support

Genes with the motif in their promoter (2038):
RrC10012_p1, RrC1001_p2, RrC10022_p1, RrC10031_p1, RrC1003_p4, RrC10042_p1, RrC10044_p2, RrC10070_p1, RrC10071_p1, RrC10075_p2, RrC1007_p2, RrC10083_p2, RrC1008_p4, RrC10101_p1, RrC10137_p1, RrC1013_p6, RrC1013_p7, RrC1013_p9, RrC1014_p3, RrC10159_p2, RrC1016_p3, RrC1016_p4, RrC10178_p1, RrC10196_p2, RrC10220_p1,
RrC10260_p2, RrC1026_p6, RrC10270_p2, RrC1027_p3, RrC10288_p1, RrC10293_p1, RrC102_p13, RrC102_p5, RrC102_p8, RrC10305_p1, RrC10307_p1, RrC10316_p1, RrC1031_p3, RrC10366_p1, RrC10376_p1, RrC10376_p2, RrC10383_p1, RrC103_p3, RrC1040_p5, RrC1040_p6, RrC10425_p1, RrC10430_p1, RrC10507_p1, RrC1053_p1, RrC10560_p1,
RrC10571_p1, RrC10589_p1, RrC1058_p3, RrC10592_p3, RrC105_p3, RrC1060_p2, RrC1060_p3, RrC10632_p1, RrC1064_p1, RrC10654_p1, RrC10657_p1, RrC1065_p3, RrC106_p1, RrC106_p5, RrC1071_p1, RrC10728_p2, RrC1072_p3, RrC10738_p1, RrC10739_p1, RrC10747_p3, RrC10764_p1, RrC10776_p1, RrC1077_p3, RrC10792_p2, RrC1079_p2,
RrC10817_p2, RrC10824_p1, RrC10844_p2, RrC10850_p1, RrC1085_p1, RrC1087_p1, RrC10885_p1, RrC1088_p5, RrC10896_p3, RrC108_p3, RrC10907_p1, RrC1090_p4, RrC10911_p1, RrC10925_p1, RrC10928_p1, RrC1092_p4, RrC10936_p1, RrC10951_p1, RrC10971_p2, RrC10975_p1, RrC1097_p2, RrC10991_p1, RrC109_p7, RrC10_p11, RrC1101_p1,
RrC11023_p2, RrC11029_p1, RrC1102_p2, RrC11040_p1, RrC11040_p2, RrC1104_p5, RrC11051_p1, RrC11059_p1, RrC1105_p3, RrC11070_p1, RrC11076_p1, RrC1111_p7, RrC11126_p1, RrC1112_p2, RrC11131_p1, RrC11173_p1, RrC11181_p2, RrC1118_p2, RrC1118_p3, RrC1118_p4, RrC1118_p5, RrC11195_p1, RrC111_p9, RrC11211_p2, RrC11233_p1,
RrC11235_p1, RrC11267_p1, RrC11268_p1, RrC11272_p1, RrC11281_p1, RrC11289_p1, RrC11297_p1, RrC1130_p2, RrC11322_p1, RrC11329_p1, RrC11344_p1, RrC11345_p1, RrC11373_p2, RrC11386_p2, RrC11410_p1, RrC1141_p2, RrC11424_p3, RrC11425_p1, RrC1142_p2, RrC11449_p1, RrC11499_p1, RrC114_p5, RrC11505_p3, RrC1150_p3, RrC1152_p5,
RrC1154_p1, RrC11552_p2, RrC1155_p2, RrC11565_p1, RrC11577_p1, RrC1158_p2, RrC11612_p1, RrC1161_p3, RrC11635_p1, RrC1164_p3, RrC11666_p1, RrC11678_p3, RrC11711_p2, RrC11718_p1, RrC11723_p2, RrC11768_p1, RrC11778_p2, RrC11780_p1, RrC11786_p1, RrC1178_p1, RrC11797_p1, RrC1180_p5, RrC11827_p2, RrC11828_p1, RrC11858_p2,
RrC1185_p1, RrC11895_p1, RrC11922_p1, RrC11934_p1, RrC1193_p2, RrC1194_p3, RrC11952_p1, RrC11978_p1, RrC119_p3, RrC119_p4, RrC1201_p5, RrC12039_p1, RrC1203_p1, RrC1205_p3, RrC120_p10, RrC120_p5, RrC12107_p1, RrC12124_p3, RrC12130_p1, RrC12138_p1, RrC12140_p1, RrC12144_p2, RrC1214_p4, RrC12150_p2, RrC12181_p1,
RrC12199_p2, RrC1219_p2, RrC121_p12, RrC121_p7, RrC12216_p1, RrC12245_p1, RrC12271_p1, RrC1229_p1, RrC12308_p1, RrC12310_p1, RrC12317_p2, RrC1231_p3, RrC12353_p1, RrC12379_p1, RrC12394_p1, RrC12438_p1, RrC12459_p1, RrC1248_p1, RrC12493_p1, RrC12510_p2, RrC1253_p6, RrC12548_p1, RrC1254_p1, RrC1254_p2, RrC12550_p2,
RrC1259_p5, RrC125_p3, RrC12605_p1, RrC12605_p2, RrC1260_p4, RrC12634_p1, RrC12645_p2, RrC12673_p1, RrC12684_p2, RrC12691_p2, RrC12744_p1, RrC12747_p1, RrC1279_p1, RrC12812_p2, RrC12817_p1, RrC1284_p6, RrC12983_p1, RrC1299_p4, RrC12_p2, RrC12_p4, RrC13000_p1, RrC13002_p1, RrC1300_p2, RrC1301_p1, RrC1301_p4,
RrC1301_p5, RrC1303_p2, RrC1303_p6, RrC13042_p1, RrC13045_p1, RrC13048_p1, RrC1305_p1, RrC13066_p2, RrC13073_p1, RrC13076_p1, RrC1307_p5, RrC1308_p5, RrC130_p7, RrC1310_p3, RrC1315_p4, RrC13177_p1, RrC1319_p3, RrC13212_p2, RrC13220_p1, RrC13247_p1, RrC13266_p1, RrC1327_p1, RrC13299_p1, RrC13306_p1, RrC13359_p1,
RrC1337_p3, RrC1338_p3, RrC13402_p1, RrC13447_p1, RrC13465_p1, RrC13483_p1, RrC13488_p1, RrC1348_p1, RrC13499_p1, RrC13500_p1, RrC13500_p2, RrC1350_p4, RrC1351_p1, RrC13526_p2, RrC13534_p1, RrC13536_p1, RrC13578_p1, RrC1359_p3, RrC1359_p4, RrC1361_p1, RrC1361_p2, RrC13620_p1, RrC13676_p1, RrC13693_p1, RrC136_p10,
RrC13701_p1, RrC13764_p2, RrC1376_p3, RrC1378_p3, RrC13802_p1, RrC13824_p1, RrC1382_p3, RrC13862_p1, RrC13881_p1, RrC13894_p1, RrC1389_p1, RrC138_p2, RrC13901_p1, RrC13907_p2, RrC13920_p1, RrC13920_p2, RrC1394_p2, RrC139_p5, RrC1400_p1, RrC14021_p1, RrC1404_p2, RrC14070_p1, RrC140_p3, RrC1410_p1, RrC14120_p1,
RrC14130_p1, RrC14140_p1, RrC1414_p1, RrC1414_p2, RrC1414_p4, RrC14167_p2, RrC14167_p3, RrC1416_p3, RrC14185_p1, RrC1418_p4, RrC141_p8, RrC14215_p2, RrC14250_p1, RrC14262_p1, RrC1426_p4, RrC1427_p1, RrC142_p7, RrC14316_p1, RrC1432_p6, RrC1433_p2, RrC14345_p1, RrC14346_p1, RrC14358_p1, RrC1436_p6, RrC1438_p3,
RrC14398_p2, RrC14406_p1, RrC1440_p3, RrC1441_p2, RrC14426_p1, RrC1443_p1, RrC1443_p5, RrC14452_p1, RrC14452_p2, RrC1445_p3, RrC1446_p2, RrC14586_p1, RrC14602_p1, RrC1461_p2, RrC14626_p1, RrC14648_p1, RrC1469_p5, RrC146_p2, RrC146_p3, RrC14727_p1, RrC1473_p4, RrC14759_p1, RrC1475_p4, RrC147_p2, RrC147_p9,
RrC14814_p1, RrC1482_p3, RrC1482_p4, RrC1487_p1, RrC1487_p2, RrC14886_p1, RrC1489_p7, RrC148_p9, RrC14904_p1, RrC14922_p1, RrC1493_p1, RrC14949_p1, RrC14961_p1, RrC14968_p1, RrC1496_p4, RrC1496_p5, RrC14985_p1, RrC14993_p1, RrC14_p1, RrC14_p4, RrC15006_p1, RrC15034_p1, RrC1505_p3, RrC15095_p2, RrC150_p6,
RrC15136_p2, RrC15148_p1, RrC15168_p1, RrC1518_p7, RrC1519_p2, RrC1520_p2, RrC15220_p1, RrC15229_p1, RrC15232_p1, RrC15236_p1, RrC15240_p2, RrC1525_p4, RrC1529_p5, RrC15320_p1, RrC15325_p2, RrC15342_p1, RrC1534_p1, RrC15369_p1, RrC15394_p1, RrC15436_p1, RrC1543_p2, RrC1543_p3, RrC1543_p4, RrC15453_p1, RrC1548_p5,
RrC1548_p6, RrC1554_p3, RrC1555_p2, RrC1558_p2, RrC155_p3, RrC1561_p6, RrC15649_p1, RrC1566_p2, RrC15676_p1, RrC1568_p3, RrC156_p3, RrC156_p4, RrC15701_p1, RrC15713_p1, RrC15729_p1, RrC15733_p1, RrC15748_p2, RrC15794_p1, RrC157_p8, RrC157_p9, RrC1580_p5, RrC1581_p3, RrC15828_p1, RrC15829_p1, RrC15869_p2,
RrC1586_p5, RrC1587_p2, RrC15881_p1, RrC1591_p2, RrC1592_p1, RrC15937_p2, RrC15945_p1, RrC1594_p1, RrC1595_p2, RrC15977_p1, RrC15_p17, RrC15_p7, RrC1602_p5, RrC1605_p3, RrC1606_p4, RrC16079_p1, RrC1607_p3, RrC160_p4, RrC1613_p2, RrC16145_p1, RrC16191_p1, RrC16192_p1, RrC161_p2, RrC161_p3, RrC16207_p1,
RrC1628_p3, RrC16317_p1, RrC16347_p1, RrC1635_p1, RrC1636_p3, RrC16379_p1, RrC16414_p2, RrC16443_p2, RrC16452_p1, RrC1651_p4, RrC1651_p5, RrC1652_p2, RrC1655_p3, RrC16565_p2, RrC1656_p1, RrC16571_p2, RrC1657_p3, RrC16637_p1, RrC1663_p3, RrC16655_p1, RrC1665_p2, RrC1672_p3, RrC16738_p1, RrC16749_p1, RrC16767_p1,
RrC1679_p3, RrC167_p3, RrC16801_p1, RrC16844_p1, RrC16882_p1, RrC168_p7, RrC168_p8, RrC16902_p1, RrC1690_p1, RrC16910_p2, RrC1697_p3, RrC1697_p7, RrC1699_p3, RrC169_p11, RrC169_p12, RrC169_p13, RrC169_p7, RrC16_p12, RrC16_p7, RrC17003_p1, RrC17009_p1, RrC17015_p1, RrC1704_p2, RrC1705_p1, RrC1708_p2,
RrC170_p10, RrC170_p12, RrC170_p4, RrC170_p6, RrC170_p7, RrC1711_p5, RrC17143_p1, RrC1717_p7, RrC1718_p1, RrC17236_p1, RrC1724_p6, RrC17308_p1, RrC17316_p1, RrC17368_p1, RrC173_p5, RrC1742_p1, RrC17436_p1, RrC1745_p5, RrC1748_p4, RrC17507_p1, RrC1752_p3, RrC1754_p6, RrC1755_p5, RrC1756_p2, RrC1758_p5,
RrC1762_p1, RrC1767_p3, RrC176_p2, RrC176_p5, RrC1771_p3, RrC1771_p4, RrC17726_p2, RrC17749_p2, RrC17779_p1, RrC17783_p1, RrC1778_p2, RrC17798_p1, RrC177_p2, RrC1782_p2, RrC1782_p5, RrC1784_p4, RrC178_p9, RrC17927_p1, RrC1796_p1, RrC17_p5, RrC17_p6, RrC1807_p3, RrC180_p4, RrC1811_p2, RrC1811_p5,
RrC1815_p1, RrC18160_p1, RrC18166_p1, RrC1816_p2, RrC18197_p1, RrC1819_p3, RrC181_p4, RrC18219_p1, RrC1821_p3, RrC18288_p1, RrC18291_p1, RrC182_p5, RrC1833_p2, RrC1836_p6, RrC18379_p1, RrC183_p1, RrC183_p8, RrC18402_p1, RrC18411_p1, RrC18469_p1, RrC18477_p1, RrC1847_p3, RrC1849_p2, RrC1854_p3, RrC18583_p1,
RrC18596_p1, RrC1859_p5, RrC18607_p1, RrC1862_p4, RrC18642_p1, RrC1868_p2, RrC18698_p1, RrC18733_p1, RrC18751_p1, RrC1876_p3, RrC18784_p1, RrC1878_p1, RrC18802_p1, RrC1880_p3, RrC18846_p2, RrC1885_p4, RrC1886_p1, RrC1890_p2, RrC1890_p4, RrC1891_p5, RrC18970_p1, RrC18996_p1, RrC18999_p1, RrC19013_p1, RrC19065_p1,
RrC1906_p1, RrC19082_p1, RrC19097_p1, RrC190_p5, RrC1910_p3, RrC19111_p1, RrC19176_p1, RrC191_p5, RrC19206_p2, RrC19246_p2, RrC19290_p1, RrC19300_p1, RrC19333_p1, RrC1935_p2, RrC1935_p3, RrC19377_p1, RrC1939_p2, RrC19444_p1, RrC1947_p1, RrC19484_p1, RrC1952_p1, RrC19570_p1, RrC19587_p1, RrC19589_p1, RrC1959_p6,
RrC195_p8, RrC19620_p1, RrC19630_p1, RrC1963_p4, RrC19651_p1, RrC1965_p1, RrC1971_p3, RrC19721_p2, RrC19775_p1, RrC197_p1, RrC1982_p1, RrC1982_p4, RrC19836_p1, RrC1984_p2, RrC19858_p1, RrC1985_p5, RrC198_p4, RrC198_p6, RrC19928_p1, RrC1992_p4, RrC1996_p1, RrC1998_p1, RrC199_p15, RrC1_p18, RrC1_p27,
RrC1_p9, RrC2001_p3, RrC2001_p4, RrC2003_p1, RrC2004_p2, RrC2006_p2, RrC200_p4, RrC200_p5, RrC2010_p6, RrC2013_p1, RrC2014_p2, RrC20168_p1, RrC2016_p2, RrC2018_p1, RrC2020_p1, RrC20237_p1, RrC2026_p2, RrC2031_p1, RrC2031_p2, RrC2036_p3, RrC20390_p1, RrC203_p2, RrC2040_p3, RrC20418_p1, RrC20441_p2,
RrC2046_p4, RrC2049_p7, RrC2049_p9, RrC20543_p1, RrC2055_p3, RrC205_p4, RrC205_p5, RrC20625_p1, RrC20664_p1, RrC20679_p1, RrC2067_p2, RrC2067_p5, RrC20701_p1, RrC2070_p1, RrC2073_p2, RrC2076_p2, RrC20830_p1, RrC2087_p4, RrC2092_p1, RrC20937_p1, RrC2093_p4, RrC2098_p2, RrC2100_p3, RrC21017_p1, RrC21045_p2,
RrC21094_p1, RrC2111_p2, RrC2116_p4, RrC2117_p5, RrC2117_p6, RrC21182_p1, RrC21204_p1, RrC2120_p3, RrC2123_p2, RrC21265_p1, RrC2126_p2, RrC21301_p2, RrC2133_p2, RrC21350_p1, RrC2135_p1, RrC21385_p1, RrC2140_p2, RrC21411_p1, RrC2141_p1, RrC2146_p3, RrC2152_p5, RrC2153_p2, RrC2157_p3, RrC21587_p1, RrC2160_p2,
RrC2161_p2, RrC2161_p3, RrC2163_p1, RrC2165_p3, RrC21660_p1, RrC2166_p3, RrC21674_p1, RrC21708_p1, RrC2170_p4, RrC21713_p1, RrC21718_p1, RrC21745_p1, RrC217_p3, RrC217_p4, RrC2182_p2, RrC21855_p1, RrC2186_p1, RrC21879_p1, RrC21893_p1, RrC21897_p1, RrC2193_p1, RrC2197_p1, RrC21_p3, RrC2200_p4, RrC22108_p1,
RrC22171_p1, RrC22192_p1, RrC22198_p1, RrC22262_p1, RrC222_p2, RrC22337_p1, RrC2237_p2, RrC2242_p2, RrC22450_p2, RrC2248_p1, RrC2254_p2, RrC2264_p4, RrC22672_p1, RrC22676_p1, RrC22684_p1, RrC2273_p1, RrC227_p4, RrC2287_p3, RrC22885_p1, RrC22902_p1, RrC2291_p2, RrC22927_p1, RrC2293_p1, RrC22967_p1, RrC2297_p4,
RrC229_p1, RrC229_p10, RrC2300_p5, RrC23075_p1, RrC23113_p1, RrC2311_p2, RrC2312_p4, RrC2313_p4, RrC2314_p2, RrC2316_p2, RrC2318_p3, RrC231_p8, RrC23219_p1, RrC23234_p1, RrC23245_p1, RrC2331_p1, RrC2333_p5, RrC23351_p1, RrC23439_p2, RrC23446_p2, RrC2348_p2, RrC23491_p1, RrC234_p11, RrC2351_p2, RrC2354_p2,
RrC2354_p3, RrC2355_p3, RrC2357_p1, RrC23587_p1, RrC2361_p3, RrC23647_p1, RrC23672_p1, RrC23672_p2, RrC2368_p4, RrC23696_p1, RrC23715_p1, RrC23831_p1, RrC23833_p2, RrC23852_p1, RrC2388_p1, RrC2392_p3, RrC2395_p3, RrC2397_p6, RrC239_p5, RrC2409_p1, RrC24129_p1, RrC24157_p1, RrC241_p6, RrC2422_p2, RrC24298_p1,
RrC2431_p2, RrC24368_p1, RrC24376_p1, RrC24434_p1, RrC2445_p6, RrC24478_p1, RrC244_p6, RrC2453_p1, RrC2459_p2, RrC24602_p1, RrC24641_p1, RrC24709_p1, RrC24720_p1, RrC24735_p1, RrC2473_p2, RrC2473_p3, RrC24749_p1, RrC2479_p1, RrC2479_p3, RrC2480_p5, RrC24833_p1, RrC24874_p1, RrC24881_p1, RrC2490_p2, RrC2494_p1,
RrC2498_p5, RrC249_p1, RrC25025_p1, RrC2504_p1, RrC2505_p2, RrC25080_p1, RrC2512_p1, RrC2517_p4, RrC251_p2, RrC25204_p1, RrC2522_p1, RrC2526_p3, RrC25297_p1, RrC2531_p2, RrC2533_p3, RrC2534_p1, RrC2534_p3, RrC2537_p2, RrC2539_p3, RrC253_p4, RrC2543_p1, RrC25447_p2, RrC25454_p1, RrC2551_p3, RrC25544_p1,
RrC25544_p2, RrC2559_p2, RrC255_p4, RrC255_p5, RrC255_p7, RrC25611_p1, RrC25619_p1, RrC25651_p1, RrC2577_p3, RrC2578_p1, RrC2580_p1, RrC25945_p1, RrC25963_p1, RrC26138_p1, RrC2613_p2, RrC2615_p3, RrC2624_p3, RrC2625_p3, RrC2635_p4, RrC2639_p4, RrC2647_p1, RrC26529_p1, RrC2658_p2, RrC2660_p1, RrC2660_p2,
RrC2666_p1, RrC2669_p1, RrC266_p5, RrC2671_p1, RrC26733_p1, RrC2691_p3, RrC26962_p1, RrC269_p4, RrC26_p16, RrC27046_p1, RrC27111_p1, RrC27150_p1, RrC27163_p1, RrC27218_p1, RrC2721_p4, RrC2724_p1, RrC27266_p1, RrC27268_p1, RrC272_p4, RrC272_p7, RrC27313_p1, RrC2735_p1, RrC273_p3, RrC2743_p2, RrC2745_p2,
RrC274_p3, RrC2750_p1, RrC27514_p1, RrC2759_p1, RrC2761_p1, RrC2763_p1, RrC2763_p2, RrC2767_p1, RrC27681_p1, RrC27687_p1, RrC27718_p1, RrC2774_p1, RrC2775_p1, RrC2776_p1, RrC2777_p3, RrC2778_p5, RrC2780_p3, RrC27869_p1, RrC2788_p5, RrC278_p3, RrC2793_p2, RrC2793_p3, RrC27943_p1, RrC2802_p2, RrC2808_p4,
RrC28165_p1, RrC28167_p1, RrC2817_p1, RrC2818_p4, RrC281_p5, RrC2822_p2, RrC2822_p4, RrC2823_p1, RrC2823_p2, RrC2831_p4, RrC2837_p3, RrC28399_p1, RrC283_p5, RrC28429_p1, RrC28453_p1, RrC2846_p3, RrC2848_p1, RrC2849_p1, RrC2851_p2, RrC2851_p3, RrC2855_p2, RrC2856_p2, RrC2856_p3, RrC285_p5, RrC2860_p5,
RrC2863_p1, RrC28708_p1, RrC28718_p1, RrC2881_p3, RrC2882_p2, RrC2888_p1, RrC288_p2, RrC2895_p1, RrC2898_p1, RrC28999_p1, RrC2899_p4, RrC289_p6, RrC2900_p2, RrC29102_p1, RrC29137_p1, RrC29277_p1, RrC2929_p3, RrC292_p11, RrC2931_p1, RrC2931_p3, RrC2932_p2, RrC2933_p1, RrC2937_p1, RrC2939_p2, RrC293_p3,
RrC2944_p3, RrC2944_p4, RrC2947_p4, RrC294_p1, RrC2960_p1, RrC29815_p1, RrC298_p2, RrC2990_p1, RrC2990_p3, RrC2991_p3, RrC29960_p1, RrC299_p2, RrC299_p6, RrC2_p21, RrC2_p9, RrC3009_p1, RrC300_p4, RrC3010_p3, RrC3015_p3, RrC3017_p4, RrC3018_p1, RrC301_p1, RrC301_p2, RrC3024_p1, RrC3027_p4,
RrC3028_p4, RrC3031_p2, RrC3034_p2, RrC3035_p2, RrC3037_p2, RrC3038_p1, RrC3040_p2, RrC3056_p1, RrC30590_p1, RrC3064_p2, RrC3065_p1, RrC306_p1, RrC306_p7, RrC3072_p1, RrC30774_p1, RrC307_p1, RrC307_p5, RrC3082_p1, RrC3082_p4, RrC3083_p3, RrC30847_p1, RrC308_p6, RrC3093_p2, RrC3100_p2, RrC3100_p5,
RrC31020_p1, RrC3103_p5, RrC3105_p1, RrC3116_p3, RrC3124_p1, RrC3134_p4, RrC3138_p3, RrC3145_p5, RrC3146_p1, RrC315_p7, RrC31677_p1, RrC3167_p2, RrC31866_p1, RrC31920_p1, RrC3197_p1, RrC3214_p1, RrC32190_p1, RrC32190_p2, RrC321_p5, RrC322_p7, RrC3240_p3, RrC3247_p1, RrC324_p2, RrC32510_p1, RrC3257_p2,
RrC3259_p1, RrC3262_p3, RrC3284_p2, RrC3284_p3, RrC32957_p1, RrC3297_p1, RrC32_p11, RrC3307_p3, RrC330_p2, RrC3310_p2, RrC3311_p2, RrC3326_p2, RrC3333_p1, RrC3338_p3, RrC333_p5, RrC33465_p1, RrC33487_p1, RrC3352_p1, RrC3359_p2, RrC3368_p2, RrC3370_p2, RrC3371_p3, RrC3384_p2, RrC3391_p1, RrC3393_p1,
RrC33_p6, RrC3413_p1, RrC3424_p1, RrC3437_p1, RrC3438_p4, RrC3449_p3, RrC344_p10, RrC3457_p1, RrC3465_p2, RrC346_p2, RrC346_p3, RrC3476_p3, RrC347_p8, RrC3488_p3, RrC34943_p1, RrC349_p2, RrC349_p5, RrC3501_p1, RrC3507_p3, RrC3513_p1, RrC3519_p2, RrC351_p5, RrC35235_p1, RrC3523_p3, RrC3527_p2,
RrC3530_p1, RrC3544_p1, RrC3545_p3, RrC3553_p3, RrC35568_p1, RrC3565_p1, RrC357_p10, RrC357_p2, RrC3585_p2, RrC3586_p5, RrC359_p7, RrC36009_p1, RrC3600_p1, RrC3607_p1, RrC3607_p2, RrC3612_p2, RrC3615_p1, RrC362_p2, RrC3639_p2, RrC3644_p2, RrC36479_p1, RrC3664_p1, RrC3669_p1, RrC3669_p3, RrC3670_p1,
RrC3684_p2, RrC368_p2, RrC3690_p2, RrC36_p4, RrC3701_p2, RrC3703_p3, RrC3704_p1, RrC3706_p2, RrC3711_p1, RrC3714_p2, RrC3722_p2, RrC372_p6, RrC3743_p1, RrC3747_p3, RrC3755_p1, RrC3759_p2, RrC375_p2, RrC375_p4, RrC37620_p1, RrC376_p8, RrC3774_p1, RrC3776_p1, RrC379_p1, RrC37_p10, RrC3800_p3,
RrC3802_p2, RrC3804_p4, RrC3806_p1, RrC381_p1, RrC381_p3, RrC3824_p1, RrC3825_p1, RrC382_p8, RrC3831_p3, RrC3835_p2, RrC383_p4, RrC384_p5, RrC3852_p1, RrC386_p6, RrC3870_p5, RrC3895_p1, RrC38_p6, RrC3902_p2, RrC3906_p1, RrC3910_p1, RrC3919_p3, RrC392_p3, RrC3933_p2, RrC3936_p3, RrC394_p8,
RrC3952_p2, RrC395_p2, RrC396_p13, RrC39778_p1, RrC397_p9, RrC3982_p4, RrC398_p1, RrC3991_p5, RrC39_p2, RrC3_p12, RrC3_p3, RrC3_p8, RrC4004_p1, RrC4007_p2, RrC4008_p1, RrC400_p2, RrC4013_p3, RrC4037_p2, RrC403_p1, RrC40422_p1, RrC4052_p2, RrC4054_p2, RrC4065_p1, RrC406_p5, RrC4073_p3,
RrC4078_p2, RrC407_p6, RrC4093_p2, RrC4109_p1, RrC4115_p1, RrC4118_p2, RrC4118_p3, RrC4119_p1, RrC411_p7, RrC4120_p2, RrC4121_p1, RrC4121_p2, RrC412_p7, RrC412_p8, RrC4147_p1, RrC4150_p1, RrC4155_p4, RrC4163_p2, RrC416_p10, RrC4186_p2, RrC4188_p3, RrC418_p3, RrC4195_p1, RrC4196_p1, RrC4198_p1,
RrC41_p7, RrC420_p5, RrC4216_p1, RrC4218_p1, RrC421_p2, RrC4222_p2, RrC4230_p1, RrC4232_p1, RrC4239_p2, RrC4240_p2, RrC4241_p1, RrC4242_p2, RrC42488_p1, RrC4249_p1, RrC424_p1, RrC426_p4, RrC4272_p1, RrC427_p6, RrC4294_p1, RrC42966_p1, RrC429_p6, RrC4304_p1, RrC430_p2, RrC4319_p3, RrC4327_p2,
RrC4330_p2, RrC4339_p3, RrC433_p1, RrC4341_p1, RrC434_p2, RrC4350_p2, RrC4356_p2, RrC4357_p1, RrC435_p3, RrC4365_p3, RrC4370_p3, RrC43812_p1, RrC438_p4, RrC4395_p2, RrC43_p5, RrC43_p7, RrC4417_p1, RrC4423_p1, RrC442_p4, RrC4476_p3, RrC4478_p2, RrC4486_p2, RrC4496_p1, RrC44_p6, RrC44_p9,
RrC4502_p1, RrC4503_p2, RrC45135_p1, RrC4522_p1, RrC4523_p2, RrC4525_p1, RrC453_p6, RrC4542_p1, RrC4545_p1, RrC454_p6, RrC4554_p2, RrC455_p3, RrC4563_p3, RrC4563_p4, RrC4574_p1, RrC457_p8, RrC4585_p2, RrC4587_p3, RrC4594_p1, RrC459_p1, RrC45_p14, RrC4614_p1, RrC4625_p1, RrC463_p2, RrC4675_p2,
RrC4675_p3, RrC467_p4, RrC4685_p3, RrC46877_p1, RrC470_p5, RrC4712_p1, RrC4714_p1, RrC4714_p2, RrC4719_p1, RrC4729_p3, RrC4733_p1, RrC4741_p1, RrC4742_p4, RrC4765_p1, RrC4775_p1, RrC479_p1, RrC4817_p2, RrC4817_p3, RrC4828_p1, RrC4834_p2, RrC483_p2, RrC48541_p1, RrC4871_p2, RrC487_p3, RrC4889_p2,
RrC4899_p1, RrC48_p1, RrC48_p11, RrC48_p17, RrC48_p4, RrC48_p8, RrC4905_p1, RrC4906_p2, RrC4924_p5, RrC4928_p1, RrC4929_p3, RrC4933_p2, RrC4935_p2, RrC4938_p1, RrC493_p1, RrC4953_p3, RrC4955_p3, RrC4964_p2, RrC4965_p1, RrC4968_p2, RrC4970_p1, RrC4973_p2, RrC497_p5, RrC497_p8, RrC4997_p1,
RrC499_p1, RrC49_p2, RrC5021_p1, RrC5026_p1, RrC503_p3, RrC5060_p2, RrC5062_p2, RrC507_p1, RrC507_p2, RrC5082_p2, RrC5082_p3, RrC508_p5, RrC508_p8, RrC5097_p3, RrC50_p9, RrC5127_p3, RrC5149_p1, RrC5150_p5, RrC5154_p2, RrC5155_p1, RrC515_p3, RrC515_p4, RrC5164_p1, RrC516_p2, RrC5171_p1,
RrC5177_p1, RrC5177_p2, RrC5179_p1, RrC5197_p1, RrC5200_p2, RrC5203_p1, RrC5208_p1, RrC5208_p2, RrC5212_p1, RrC522_p6, RrC5233_p1, RrC5258_p1, RrC525_p7, RrC5262_p2, RrC527_p3, RrC527_p4, RrC5287_p1, RrC52_p7, RrC5302_p3, RrC5306_p1, RrC5309_p1, RrC5318_p3, RrC5321_p1, RrC5329_p1, RrC5332_p2,
RrC5339_p1, RrC533_p2, RrC5350_p1, RrC5352_p1, RrC5357_p1, RrC5357_p2, RrC535_p4, RrC5362_p2, RrC5371_p1, RrC5373_p1, RrC5376_p3, RrC5386_p1, RrC538_p4, RrC538_p8, RrC5393_p1, RrC5395_p1, RrC53_p10, RrC5410_p2, RrC5418_p1, RrC541_p5, RrC5421_p4, RrC5422_p1, RrC5423_p3, RrC5424_p2, RrC5432_p5,
RrC5432_p6, RrC5434_p1, RrC54385_p1, RrC5438_p5, RrC543_p1, RrC5451_p2, RrC5467_p1, RrC546_p1, RrC546_p2, RrC546_p5, RrC5470_p1, RrC5475_p3, RrC5497_p1, RrC5503_p1, RrC5507_p1, RrC550_p3, RrC550_p4, RrC5511_p2, RrC551_p1, RrC552_p1, RrC5535_p2, RrC555_p5, RrC5561_p1, RrC5572_p2, RrC557_p3,
RrC5580_p1, RrC5585_p2, RrC5594_p3, RrC5595_p1, RrC5597_p1, RrC559_p3, RrC55_p15, RrC55_p16, RrC55_p2, RrC5611_p2, RrC5613_p1, RrC5625_p2, RrC5648_p3, RrC5651_p3, RrC5652_p1, RrC5657_p4, RrC5670_p1, RrC5684_p1, RrC5686_p1, RrC568_p3, RrC569_p2, RrC5700_p1, RrC5703_p2, RrC5705_p2, RrC570_p1,
RrC5712_p1, RrC5716_p2, RrC572_p6, RrC5734_p3, RrC5739_p1, RrC5747_p1, RrC5747_p2, RrC5752_p3, RrC5762_p1, RrC5763_p1, RrC5774_p1, RrC5776_p1, RrC578_p2, RrC578_p7, RrC579_p1, RrC5808_p3, RrC5815_p1, RrC582_p1, RrC5839_p1, RrC5857_p2, RrC585_p1, RrC5865_p3, RrC5867_p1, RrC5885_p1, RrC5886_p1,
RrC5889_p1, RrC5889_p2, RrC590_p2, RrC590_p8, RrC5946_p2, RrC5960_p3, RrC5964_p3, RrC5971_p1, RrC597_p4, RrC5986_p1, RrC598_p7, RrC5998_p2, RrC59_p1, RrC6005_p3, RrC6007_p2, RrC6015_p1, RrC6021_p1, RrC6027_p3, RrC602_p1, RrC604_p1, RrC6055_p1, RrC6058_p2, RrC605_p2, RrC605_p3, RrC605_p6,
RrC6065_p1, RrC6094_p1, RrC610_p6, RrC6113_p1, RrC6115_p1, RrC6118_p1, RrC6122_p2, RrC6124_p1, RrC6126_p1, RrC614_p7, RrC6153_p2, RrC6153_p3, RrC6163_p2, RrC6165_p1, RrC616_p4, RrC6170_p3, RrC6180_p2, RrC6187_p1, RrC6195_p2, RrC6199_p2, RrC619_p4, RrC61_p7, RrC620_p1, RrC6215_p3, RrC6215_p4,
RrC6215_p5, RrC6226_p2, RrC622_p4, RrC6244_p1, RrC6246_p2, RrC6257_p2, RrC625_p2, RrC6263_p1, RrC6272_p2, RrC6286_p3, RrC629_p1, RrC629_p4, RrC6300_p2, RrC6313_p2, RrC6314_p1, RrC6321_p1, RrC633_p2, RrC6350_p1, RrC6355_p2, RrC6370_p1, RrC637_p2, RrC638_p5, RrC6399_p1, RrC6399_p2, RrC6407_p1,
RrC6409_p2, RrC6417_p1, RrC64262_p1, RrC644_p2, RrC6457_p1, RrC645_p4, RrC645_p6, RrC6464_p1, RrC6475_p3, RrC6485_p3, RrC6506_p1, RrC651_p4, RrC6557_p4, RrC6560_p1, RrC6569_p1, RrC658_p2, RrC6596_p2, RrC65_p6, RrC660_p2, RrC6622_p1, RrC6652_p1, RrC6672_p1, RrC6677_p2, RrC667_p1, RrC667_p2,
RrC6684_p2, RrC668_p2, RrC6690_p1, RrC6694_p4, RrC6695_p1, RrC66_p2, RrC6701_p1, RrC6701_p2, RrC6704_p2, RrC6710_p1, RrC674_p5, RrC6755_p1, RrC675_p7, RrC6779_p1, RrC6782_p1, RrC6787_p2, RrC678_p4, RrC6804_p1, RrC6811_p1, RrC6811_p2, RrC6820_p1, RrC6861_p4, RrC686_p10, RrC6870_p1, RrC6870_p2,
RrC687_p2, RrC6882_p1, RrC688_p4, RrC6897_p3, RrC68_p4, RrC6900_p2, RrC6912_p1, RrC6922_p1, RrC694_p2, RrC694_p3, RrC6951_p2, RrC6956_p2, RrC695_p1, RrC695_p4, RrC6974_p1, RrC6975_p1, RrC6982_p4, RrC6984_p1, RrC6_p10, RrC6_p4, RrC700_p6, RrC7015_p1, RrC7018_p1, RrC701_p4, RrC7024_p1,
RrC7030_p3, RrC7037_p2, RrC703_p1, RrC7049_p2, RrC7051_p2, RrC7053_p1, RrC7061_p1, RrC706_p3, RrC706_p4, RrC7072_p1, RrC7073_p2, RrC707_p2, RrC7092_p1, RrC7130_p1, RrC7130_p2, RrC7132_p1, RrC713_p5, RrC7152_p1, RrC7158_p2, RrC7172_p2, RrC7181_p1, RrC7185_p3, RrC7189_p2, RrC7190_p2, RrC7198_p1,
RrC7200_p1, RrC7206_p2, RrC7207_p2, RrC7208_p2, RrC721_p1, RrC7224_p1, RrC7264_p1, RrC7266_p1, RrC727_p4, RrC728_p6, RrC7292_p1, RrC7293_p3, RrC7294_p1, RrC7297_p1, RrC7304_p1, RrC7308_p1, RrC730_p2, RrC7314_p1, RrC7320_p1, RrC732_p3, RrC732_p4, RrC7330_p2, RrC7337_p1, RrC734_p1, RrC735_p2,
RrC736_p2, RrC736_p3, RrC736_p6, RrC7398_p2, RrC7405_p2, RrC740_p2, RrC740_p3, RrC740_p4, RrC7421_p3, RrC7428_p2, RrC743_p3, RrC7454_p2, RrC7466_p2, RrC7493_p1, RrC7494_p1, RrC7495_p1, RrC7508_p1, RrC750_p4, RrC7514_p2, RrC752_p4, RrC7538_p1, RrC7541_p2, RrC7578_p2, RrC7580_p1, RrC7586_p1,
RrC75_p4, RrC760_p1, RrC7611_p2, RrC7634_p1, RrC763_p4, RrC763_p5, RrC7642_p1, RrC764_p3, RrC7687_p4, RrC7690_p1, RrC769_p4, RrC76_p10, RrC7710_p1, RrC7715_p1, RrC772_p2, RrC7734_p1, RrC774_p3, RrC7761_p1, RrC777_p6, RrC777_p8, RrC7787_p1, RrC778_p5, RrC778_p6, RrC7796_p1, RrC7798_p1,
RrC77_p10, RrC77_p11, RrC780_p3, RrC7817_p2, RrC7818_p1, RrC7821_p2, RrC785_p5, RrC7893_p1, RrC7898_p3, RrC789_p8, RrC78_p1, RrC791_p1, RrC7921_p4, RrC7931_p1, RrC794_p3, RrC795_p4, RrC795_p7, RrC7975_p1, RrC7975_p2, RrC7976_p1, RrC799_p7, RrC79_p2, RrC7_p12, RrC8006_p1, RrC803_p3,
RrC8053_p1, RrC8053_p2, RrC8072_p2, RrC8077_p3, RrC8088_p2, RrC809_p2, RrC80_p13, RrC8121_p1, RrC8123_p2, RrC812_p2, RrC812_p6, RrC8131_p3, RrC814_p6, RrC8153_p1, RrC815_p7, RrC8165_p2, RrC8167_p1, RrC8172_p1, RrC8190_p2, RrC8231_p4, RrC8232_p2, RrC8234_p1, RrC823_p2, RrC823_p6, RrC8242_p1,
RrC8243_p1, RrC824_p5, RrC828_p1, RrC828_p5, RrC82_p3, RrC82_p5, RrC8310_p2, RrC8313_p1, RrC8317_p2, RrC832_p8, RrC8339_p1, RrC8368_p2, RrC837_p3, RrC8383_p1, RrC838_p3, RrC8397_p2, RrC83_p9, RrC8411_p1, RrC8414_p3, RrC8419_p2, RrC841_p1, RrC8422_p1, RrC8433_p1, RrC843_p3, RrC8440_p2,
RrC8444_p1, RrC844_p1, RrC845_p5, RrC8461_p2, RrC8470_p1, RrC8490_p1, RrC84_p11, RrC8501_p2, RrC8507_p1, RrC8522_p2, RrC8529_p2, RrC8535_p1, RrC8541_p1, RrC8545_p1, RrC8545_p2, RrC8552_p1, RrC857_p1, RrC8582_p1, RrC85_p8, RrC8615_p1, RrC8629_p2, RrC862_p6, RrC8631_p1, RrC8634_p1, RrC8641_p1,
RrC8649_p2, RrC8650_p1, RrC8662_p4, RrC866_p1, RrC8698_p2, RrC86_p14, RrC86_p8, RrC8701_p2, RrC873_p5, RrC874_p1, RrC8765_p2, RrC8774_p1, RrC878_p2, RrC878_p4, RrC8801_p2, RrC8808_p2, RrC8815_p1, RrC881_p5, RrC882_p3, RrC8861_p1, RrC8866_p2, RrC8867_p3, RrC8874_p1, RrC8877_p1, RrC8889_p1,
RrC8915_p2, RrC892_p4, RrC892_p7, RrC8930_p1, RrC8937_p1, RrC898_p2, RrC8_p10, RrC8_p5, RrC9021_p1, RrC9028_p2, RrC9033_p1, RrC9042_p1, RrC9050_p2, RrC905_p2, RrC905_p6, RrC906_p6, RrC9070_p1, RrC907_p6, RrC908_p8, RrC908_p9, RrC9090_p1, RrC90_p8, RrC9109_p2, RrC910_p1, RrC9111_p1,
RrC9113_p1, RrC9127_p1, RrC9156_p1, RrC9158_p1, RrC9163_p2, RrC9172_p1, RrC917_p3, RrC918_p2, RrC9194_p1, RrC91_p4, RrC9211_p2, RrC9220_p2, RrC922_p2, RrC9230_p2, RrC9262_p1, RrC929_p1, RrC92_p3, RrC9301_p1, RrC933_p2, RrC9346_p1, RrC935_p3, RrC9365_p1, RrC938_p2, RrC9392_p3, RrC93_p3,
RrC9411_p1, RrC942_p2, RrC944_p7, RrC9456_p1, RrC945_p2, RrC9467_p1, RrC9478_p1, RrC947_p6, RrC9481_p1, RrC9489_p1, RrC9498_p1, RrC94_p10, RrC94_p8, RrC9502_p1, RrC9509_p3, RrC9514_p1, RrC9520_p1, RrC9522_p2, RrC9527_p1, RrC9529_p1, RrC953_p5, RrC9546_p1, RrC954_p4, RrC9560_p4, RrC9572_p3,
RrC9593_p1, RrC959_p8, RrC960_p2, RrC9641_p2, RrC964_p3, RrC964_p5, RrC9653_p1, RrC965_p4, RrC9701_p1, RrC9706_p1, RrC9710_p2, RrC9733_p2, RrC9751_p3, RrC9752_p2, RrC9773_p1, RrC97_p2, RrC9802_p2, RrC9818_p1, RrC9847_p6, RrC9853_p2, RrC9867_p2, RrC9879_p1, RrC987_p1, RrC987_p4, RrC9881_p1,
RrC990_p6, RrC9917_p2, RrC9919_p1, RrC9927_p1, RrC992_p4, RrC992_p5, RrC9947_p1, RrC9967_p2, RrC9968_p1, RrC996_p3, RrC998_p5, RrC998_p6, RrC9992_p1

Regulon: RrC7231_p1 targets
